Organism: Pisum sativum
Source: MapMan bin assignment (PLAZA 5.0)

Genes assigned to this bin (3):
- Psat3g019080
- Psat6g160560
- Psat6g160640

MapMan bin: Chromatin organisation > nucleosome remodeling > SWR1 chromatin remodeling complex > SWR1/NuA4-complexes shared module > recruitment factor component SWC4
Identifier: 12.4.4.7.3
Parent bin: Chromatin organisation > nucleosome remodeling > SWR1 chromatin remodeling complex > SWR1/NuA4-complexes shared module
